UMP biosynthesis via salvage pathway in Agrobacterium albertimagni AOL15

Class: Pyrimidine metabolism. Proteins placed by automatic annotation (unreviewed entries).

Sub-pathway: UMP from uracil
Step 1 of 1: uracil phosphoribosyltransferase (EC 2.4.2.9). Genes: upp (QWE_05948, K2Q5V9)
  UMP + diphosphate = 5-phospho-alpha-D-ribose 1-diphosphate + uracil [RHEA:13017]
